AGORA2 Ralstonia pickettii 52: Arginine and proline metabolism
Organism: Ralstonia pickettii 52
26 reactions and 39 genes.

- 5-Deoxyadenosine + H2O -> 5-deoxyribose + Adenine in the cytosol. 5-deoxyadenosine nuclosidase, no gene assigned.
- trans-Aconitate + S-Adenosyl-L-methionine -> E-3-carboxy-2-pentenedioate 6-methyl ester + S-Adenosyl-L-homocysteine in the cytosol. Trans-aconitate methyltransferase (EC 2.1.1.144), encoded by C0Q88_RS01680.
- N(2)-acetyl-L-ornithine + 2-Oxoglutarate <-> 2-acetamido-5-oxopentanoate + L-glutamate in the cytosol. acetylornithine transaminase (EC 2.6.1.11), encoded by C0Q88_RS17465.
- ATP + L-glutamate -> ADP + L-Glutamate 5-phosphate in the cytosol. glutamate 5-kinase (EC 2.7.2.11), encoded by C0Q88_RS19110.
- L-Glutamate 5-phosphate + H+ + NADPH <-> L-Glutamate 5-semialdehyde + NADP+ + phosphate in the cytosol. Glutamate-5-semialdehyde dehydrogenase, reversible (EC 1.2.1.41), encoded by C0Q88_RS18680.
- N(2)-acetyl-L-ornithine + L-glutamate <-> N-acetyl-L-glutamate(2-) + Ornithine in the cytosol. ornithine transacetylase (EC 2.3.1.35), encoded by C0Q88_RS19185.
- N-acetyl-L-glutamate(2-) + ATP -> N-acetyl-L-gamma-glutamyl phosphate(3-) + ADP in the cytosol. acetylglutamate kinase (EC 2.7.2.8), encoded by C0Q88_RS02215.
- 2-Oxoglutarate + Ornithine -> L-Glutamate 5-semialdehyde + L-glutamate in the cytosol. ornithine transaminase (EC 2.6.1.13), encoded by C0Q88_RS02740.
- S-Adenosyl-L-methionine + H+ -> S-Adenosylmethioninamine + CO2 in the cytosol. Adenosylmethionine Decarboxylase (EC 4.1.1.50), encoded by C0Q88_RS14185.
- Allophanate + H2O + 3 H+ -> 2 CO2 + 2 Ammonium in the cytosol. allophanate hydrolase (EC 3.5.1.54), encoded by C0Q88_RS16235 and C0Q88_RS16230.
- 4-Guanidinobutanamide + H2O -> 4-Guanidinobutanoate + Ammonium in the cytosol. amidase (EC 3.5.1.4), encoded by C0Q88_RS10730.
- H2O + 2-Phenylacetamide -> Ammonium + phenylacetate in the cytosol. amidase (EC 3.5.1.4), encoded by C0Q88_RS10730.
- Acetamide + H2O -> Acetate + Ammonium in the cytosol. amidase (EC 3.5.1.4), encoded by C0Q88_RS10730.
- Acrylamide + H2O -> acrylate + Ammonium in the cytosol. amidase (EC 3.5.1.4), encoded by C0Q88_RS10730.
- L-arginine + H+ -> agmatinium(2+) + CO2 in the cytosol. arginine decarboxylase (EC 4.1.1.19), encoded by C0Q88_RS17085.
- 2-Oxoglutarate + erythro-4-hydroxy-L-glutamate(1-) -> 4-hydroxy-2-oxoglutarate(2-) + L-glutamate in the cytosol. L-Erythro-4-Hydroxyglutamate:2-Oxoglutarate Aminotransferase (EC 2.6.1.1), encoded by C0Q88_RS15525 or C0Q88_RS05830 or C0Q88_RS02910 or C0Q88_RS01645 or C0Q88_RS10375 or C0Q88_RS11900 or C0Q88_RS09565 or C0Q88_RS05860 or C0Q88_RS15210 or C0Q88_RS19430 or C0Q88_RS06825 or C0Q88_RS12585 or C0Q88_RS20440 or C0Q88_RS05240.
- 4-hydroxy-2-oxoglutarate(2-) <-> glyoxylate + Pyruvate in the cytosol. 2-dehydro-3-deoxy-phosphogluconate aldolase (EC 4.1.2.14), encoded by C0Q88_RS14635 and C0Q88_RS14635.
- 5-Methylthioadenosine + H2O -> 5-Methylthio-D-ribose + Adenine in the cytosol. methylthioadenosine nucleosidase (EC 3.2.2.16), encoded by C0Q88_RS12570 and C0Q88_RS12570.
- NADP+ + L-proline <-> 1-Pyrroline-5-carboxylate + 2 H+ + NADPH in the cytosol. L-ProlineNADP+ 5-oxidoreductase (EC 1.5.1.2), encoded by C0Q88_RS18425.
- 2-Oxoglutarate + O2 + L-proline -> trans-4-hydroxy-L-proline + CO2 + Succinate in the cytosol. L-Proline,2-oxoglutarate:oxygen oxidoreductase (4-hydroxylating) (EC 1.14.11.2), encoded by C0Q88_RS19085.
- trans-4-hydroxy-L-proline + FAD <-> L-1-Pyrroline-3-hydroxy-5-carboxylate + FADH2 + H+ in the cytosol. Proline dehydrogenase (trans-4-Hydroxy-L-proline) (EC 1.5.99.8), encoded by C0Q88_RS00925.
- NAD+ + L-proline -> 1-Pyrroline-5-carboxylate + 2 H+ + NADH in the cytosol. L-ProlineNAD+ 5-Oxidoreductase (EC 1.5.1.2, 1.5.99.8), encoded by C0Q88_RS18425.
- FAD + L-proline -> 1-Pyrroline-5-carboxylate + FADH2 + H+ in the cytosol. Proline Dehydrogenase (EC 1.5.-.-, 1.5.99.8), encoded by C0Q88_RS00925.
- Acetyl-CoA + Spermidine -> N(1)-acetylspermidinium(2+) + CoA + H+ in the cytosol. Spermidine acetyltransferase (EC 2.3.1.57), encoded by C0Q88_RS15170.
- Acetyl-CoA + Spermidine -> CoA + H+ + N(8)-acetylspermidinium(2+) in the cytosol. Spermidine acetyltransferase (N8) (EC 2.3.1.57, 2.6.1.29), encoded by C0Q88_RS15170.
- H2O + 2 H+ + Urea -> CO2 + 2 Ammonium in the cytosol. urease (EC 3.5.1.5), encoded by (C0Q88_RS15655 and C0Q88_RS15640 and C0Q88_RS15645) or (C0Q88_RS15660 and C0Q88_RS15610 and C0Q88_RS15615 and C0Q88_RS15605).